Polypeptide chain elongation in Christiangramia fulva

Class: Protein biosynthesis. Proteins placed by automatic annotation (unreviewed entries).

Other members. Genes: efp (C7S20_13475, A0A2R3Z7C4)
